L-alanine degradation via dehydrogenase pathway in Paenibacillus uliginis N3/975

Class: Amino-acid degradation. Proteins placed by automatic annotation (unreviewed entries).

Sub-pathway: NH(3) and pyruvate from L-alanine
Step 1 of 1: alanine dehydrogenase (EC 1.4.1.1). Genes: SAMN05661091_4729 (A0A1X7HP39)
  L-alanine + NAD(+) + H2O = pyruvate + NH4(+) + NADH + H(+) [RHEA:18405]
